Organism: Kerstersia gyiorum. Proteins placed by automatic annotation (unreviewed entries).

Member: glycine hydroxymethyltransferase (EC 2.1.2.1). Genes: glyA (AAV32_12590, A0A171KQD6), glyA (AAV32_02510, A0A171KWB4)
  (6R)-5,10-methylene-5,6,7,8-tetrahydrofolate + glycine + H2O = (6S)-5,6,7,8-tetrahydrofolate + L-serine [RHEA:15481]
Member: methylenetetrahydrofolate reductase (NADH) (EC 1.5.1.54); methylenetetrahydrofolate reductase [NAD(P)H] (EC 1.5.1.20). Genes: AAV32_03330 (A0A171KWN5)
  (6S)-5-methyl-5,6,7,8-tetrahydrofolate + NAD(+) = (6R)-5,10-methylene-5,6,7,8-tetrahydrofolate + NADH + H(+) [RHEA:19821]
Member: methenyltetrahydrofolate cyclohydrolase (EC 3.5.4.9); methylenetetrahydrofolate dehydrogenase (NADP(+)) (EC 1.5.1.5). Genes: folD (AAV32_11735, A0A171KQR2)
  (6R)-5,10-methenyltetrahydrofolate + H2O = (6R)-10-formyltetrahydrofolate + H(+) [RHEA:23700]
  (6R)-5,10-methylene-5,6,7,8-tetrahydrofolate + NADP(+) = (6R)-5,10-methenyltetrahydrofolate + NADPH [RHEA:22812]
Other members. Genes: AAV32_13665 (A0A171KQ58)

Pathway: tetrahydrofolate interconversion (one-carbon metabolism) in Kerstersia gyiorum.
